One subsystem of EMBL GEMs Methylomonas methanica MC09, a genome-scale metabolic model of Methylomonas methanica MC09: 21 reactions and 23 genes.
The model file names no subsystems; reactions are grouped by the subsystem or pathway that their identifiers have in BiGG, VMH, KEGG or MetaCyc, so a group may be only a fragment of its pathway.

1. Adenylosuccinate synthase, EC 6.3.4.4
   L-Aspartate + GTP + IMP -> N6-(1,2-Dicarboxyethyl)-AMP + GDP + 2 H+ + Phosphate  (cytosol)
   Genes: WP_013819454.1

2. Adenylsuccinate lyase, EC 4.3.2.2
   N6-(1,2-Dicarboxyethyl)-AMP <-> AMP + Fumarate  (cytosol)
   Genes: WP_013819658.1

3. Adenylosuccinate lyase, EC 4.3.2.2
   (S)-2-[5-Amino-1-(5-phospho-D-ribosyl)imidazole-4-carboxamido]succinate <-> 5-Amino-1-(5-Phospho-D-ribosyl)imidazole-4-carboxamide + Fumarate  (cytosol)
   Genes: WP_013819658.1

4. Phosphoribosylaminoimidazolecarboxamide formyltransferase, EC 2.1.2.3
   10-Formyltetrahydrofolate + 5-Amino-1-(5-Phospho-D-ribosyl)imidazole-4-carboxamide <-> 5-Formamido-1-(5-phospho-D-ribosyl)imidazole-4-carboxamide + 5,6,7,8-Tetrahydrofolate  (cytosol)
   Genes: WP_013818153.1

5. IMP cyclohydrolase, EC 3.5.4.10
   H2O + IMP <-> 5-Formamido-1-(5-phospho-D-ribosyl)imidazole-4-carboxamide  (cytosol)
   Genes: WP_013818153.1

6. Aspartate carbamoyltransferase, EC 2.1.3.2
   L-Aspartate + Carbamoyl phosphate -> N-Carbamoyl-L-aspartate + H+ + Phosphate  (cytosol)
   Genes: WP_013816840.1 or WP_013819819.1

7. Dihydroorotase, EC 3.5.2.3
   (S)-Dihydroorotate + H2O <-> N-Carbamoyl-L-aspartate + H+  (cytosol)
   Genes: WP_013816839.1 or WP_013820281.1

8. CTP synthase (glutamine), EC 6.3.4.2
   ATP + L-Glutamine + H2O + UTP -> ADP + CTP + L-Glutamate + 2 H+ + Phosphate  (cytosol)
   Genes: WP_013820005.1

9. Dihydoorotic acid dehydrogenase (quinone8)
   (S)-Dihydroorotate + Ubiquinone-8 -> Orotate + Ubiquinol-8  (cytosol)
   Genes: WP_013817449.1

10. Orotate phosphoribosyltransferase, EC 2.4.2.10
   Orotidine 5'-phosphate + Diphosphate <-> Orotate + 5-Phospho-alpha-D-ribose 1-diphosphate  (cytosol)
   Genes: WP_013820997.1

11. Glutamine phosphoribosyldiphosphate amidotransferase, EC 2.4.2.14
   L-Glutamine + H2O + 5-Phospho-alpha-D-ribose 1-diphosphate -> L-Glutamate + Diphosphate + 5-Phospho-beta-D-ribosylamine  (cytosol)
   Genes: WP_013817326.1

12. Phosphoribosylglycinamide synthase, EC 6.3.4.13
   ATP + Glycine + 5-Phospho-beta-D-ribosylamine <-> ADP + N1-(5-Phospho-D-ribosyl)glycinamide + H+ + Phosphate  (cytosol)
   Genes: WP_013817350.1

13. GAR transformylase-T, EC 2.1.2.-
   ATP + Formate + N1-(5-Phospho-D-ribosyl)glycinamide -> ADP + N2-Formyl-N1-(5-phospho-D-ribosyl)glycinamide + H+ + Phosphate  (cytosol)
   Genes: WP_041363796.1

14. Phosphoribosylformylglycinamidine synthase, EC 6.3.5.3
   ATP + N2-Formyl-N1-(5-phospho-D-ribosyl)glycinamide + L-Glutamine + H2O -> ADP + 2-(Formamido)-N1-(5-phospho-D-ribosyl)acetamidine + L-Glutamate + H+ + Phosphate  (cytosol)
   Genes: WP_013819444.1

15. Phosphoribosylaminoimidazole synthase, EC 6.3.3.1
   ATP + 2-(Formamido)-N1-(5-phospho-D-ribosyl)acetamidine -> ADP + 5-amino-1-(5-phospho-D-ribosyl)imidazole + 2 H+ + Phosphate  (cytosol)
   Genes: WP_013817573.1

16. Dihydroorotic acid (menaquinone-8)
   (S)-Dihydroorotate + Menaquinone 8 -> Menaquinol 8 + Orotate  (cytosol)
   Genes: WP_013817449.1

17. Dihydoorotic acid dehydrogenase  irreversible, EC 1.3.99.11
   (S)-Dihydroorotate + O2 -> Hydrogen peroxide + Orotate  (cytosol)
   Genes: WP_013817449.1 or (WP_013818498.1 and WP_013819392.1)

18. IMP dehydrogenase, EC 1.1.1.205
   H2O + IMP + NAD+ -> H+ + NADH + Xanthosine 5'-phosphate  (cytosol)
   Genes: WP_013817120.1 or WP_013818048.1 or WP_013819400.1

19. GMP synthase, EC 6.3.5.2
   ATP + L-Glutamine + H2O + Xanthosine 5'-phosphate -> AMP + L-Glutamate + GMP + 2 H+ + Diphosphate  (cytosol)
   Genes: WP_013817122.1

20. Orotidine-5'-phosphate decarboxylase, EC 4.1.1.23
   H+ + Orotidine 5'-phosphate -> CO2 + UMP  (cytosol)
   Genes: WP_013817138.1

21. Phosphoribosylaminoimidazolesuccinocarboxamide synthase, EC 6.3.2.6
   5-amino-1-(5-phospho-D-ribosyl)imidazole-4-carboxylate + L-Aspartate + ATP -> (S)-2-[5-Amino-1-(5-phospho-D-ribosyl)imidazole-4-carboxamido]succinate + ADP + H+ + Phosphate  (cytosol)
   Genes: WP_013817428.1

Genes: WP_013819658.1, WP_013819454.1, WP_013818153.1, WP_013816840.1, WP_013819819.1, WP_013820005.1, WP_013817449.1, WP_013818498.1, WP_013819392.1, WP_013816839.1, WP_013820281.1, WP_041363796.1, WP_013817326.1, WP_013817122.1, WP_013817120.1, WP_013818048.1, WP_013819400.1, WP_013817138.1, WP_013820997.1, WP_013817350.1, WP_013817573.1, WP_013817428.1, WP_013819444.1

Subsystem: Purine and Pyrimidine Biosynthesis